Pathway: Cationic antimicrobial peptide (CAMP) resistance - Euzebya pacifica
KEGG pathway euz01503
Organism: Euzebya pacifica (Prokaryotes > Bacteria > Actinomycetota > Euzebya)
Derived from the reference map by orthology, which does not show that the pathway is active here.
Class: Human Diseases > Drug resistance: antimicrobial

Cationic antimicrobial peptides (CAMPs) play an important role in host defense against microbial infection and are key components of the innate immune response. These are found among all classes of life ranging from prokaryotes to humans. In addition to the natural peptides, thousands of synthetic variants have been produced. CAMPs weaken the integrity of the bacterial inner and outer membranes and subsequently kill bacterial cells. On the other hand, bacteria have developed a number of mechanisms against CAMPs. These resistance mechanisms include decreased affinity to CAMPs by substitution of anionic cell surface constituents with cationic molecules; biosynthesis and crosslinking of cell envelope components; external trapping mechanisms that bind or neutralize the CAMPs by direct secretion of proteins, or the release of CAMPs binding molecules from the host cell surface; membrane efflux pumps; and production of peptidases.

## Genes
- DVS28_a5103: N-acetylmuramoyl-L-alanine amidase [K01448; EC 3.5.1.28]
- DVS28_a3243: serine protease [K04771; EC 3.4.21.107]
